# Glycoside Hydrolase family GH13_1

CAZy family.
Mechanism: Retaining a
Clan: GH-H
3D Structure Status: ( β / α ) 8 barrel
Catalytic Nucleophile/Base: Asp (experimental)
Catalytic Proton Donor: Glu (experimental)
Note: New: many members have been assigned to subfamilies as described by Stam et al. (2006) Protein Eng Des Sel. 19, 555-562 (PMID: 17085431)

Activities (name, then the residues and bonds around the reacting bond, then the reactant):
EC 3.2.1.1: amylose endo-a-1,4-glucosidase aDGlcp 1,4 aDGlcp 1,4 aDGlcp 1,4 aDGlcp H2O
EC 3.2.1.116: amylose exo-a-1,4-glucotriosidase [(aDGlcp-1,4)aDGlcp 1,4 aDGlcp 1,4 aDGlcp 1,4 aDGlcp H2O
EC 2.4.1.25: 4-a-glucanotransferase aDGlcp 1,4 aDGlcp 1,4 aDGlcp 1,4 aDGlcp a-1,4-aDGlcp
Characterized enzymes:
α-amylase (Amyl III), EC 3.2.1.1 - Aspergillus awamori KT-11; GenBank BAD06003.1; UniProt Q76L96
α-amylase (Amyl I), EC 3.2.1.1 - Aspergillus awamori KT-11; GenBank BAD06002.1; UniProt Q76L99
α-amylase (Amy1;TAA), EC 3.2.1.1 - Aspergillus flavus; GenBank AAF14264.1; UniProt Q5QHG8, Q5QHJ5, Q5QHK3, Q7LV45, Q96TH4
α-amylase (AmyA), EC 3.2.1.1 - Aspergillus kawachii IFO 4308; GenBank BAD01051.1; UniProt Q76CT3
α-amylase (AsaA), EC 3.2.1.1 - Aspergillus kawachii IFO 4308; GenBank BAA22993.1; UniProt O13296
α-amylase (AmyA;AN2018.2), EC 3.2.1.1 - Aspergillus nidulans FGSC A4; GenBank EAA64850.1; UniProt A0A1U8QLT9, C8VLE6, G5EB45, Q9UV07
α-amylase (AmyB;AN3402.2), EC 3.2.1.1 - Aspergillus nidulans FGSC A4; GenBank AAF17100.1; UniProt A0A1U8QIQ3, C8VHL8, G5EAT0, Q9UV09
α-amylase (partial), EC 3.2.1.1 - Aspergillus niger P56271 2AAA[A] 1
neutral α-amylase A / B (NA; AmyA; AmyB; An05g02100), EC 3.2.1.1 - Aspergillus niger CBS 513.88; GenBank CAK44871.1; UniProt A2QL05, A2QL05, P0C1B3; PDB 2GUY, 2GVY
acid α-amylase (AA; AamA; An11g03340), EC 3.2.1.1 - Aspergillus niger CBS 513.88; GenBank CAL15439.1; UniProt A2QW02, F1C3F8
cell-wall 4-α-glucanotransferase (AgtA;An09g03100), EC 2.4.1.25 - Aspergillus niger CBS 513.88; GenBank CAK40249.1; UniProt A2QTS4
4-α-glucanotransferase (AgtB;An12g02460), EC 2.4.1.25 - Aspergillus niger CBS 513.88; GenBank CAK41088.1; UniProt A2QYT9
α-amylase A (AmyA), EC 3.2.1.1 - Aspergillus niger VAR. AWAMORI UVK143F; GenBank CAA36966.1; UniProt Q02905
α-amylase B (AmyB), EC 3.2.1.1 - Aspergillus niger VAR. AWAMORI UVK143F; GenBank CAA36967.1; UniProt Q02906
α-amylase / Takα-amylase A (AmyB; TAA; Amy1; Amy2; Amy3; Asp o 21; Aspo21), EC 3.2.1.1 - Aspergillus oryzae DSM63303; GenBank CAA31218.1; UniProt A0A1S9DH83, B0FZ76, P0C1B3, P0C1B4, P10529; PDB 2TAA, 3KWX, 6TAA, 6YQ7, 6YQ9, 6YQA, 6YQB, 6YQC, 7P4W, 7TAA
α-amylase (Amy1; AmyI; Taα-G1; AO090023000944; AmyA; AmyB), EC 3.2.1.1 - Aspergillus oryzae RIB40; GenBank BAE59434.1; UniProt P0C1B3; PDB 3VX0, 3VX1
α-amylase (Amy2; AmyII; Taα-G2; AO090120000196; AmyA; AmyB), EC 3.2.1.1 - Aspergillus oryzae RIB40; GenBank BAE62808.1; UniProt P0C1B3
α-amylase (Amy3; AmyIII; Taα-G3; AO090003001210; AmyA), EC 3.2.1.1 - Aspergillus oryzae RIB40; GenBank BAA95703.1; UniProt P0C1B3, P0C1B4; PDB 6XSJ, 6XSV
α-amylase (Amy), EC 3.2.1.1 - Aspergillus shirousami; GenBank BAA01255.1; UniProt P30292
α-amylase (AmyA), EC 3.2.1.1 - Aspergillus tubingensis T8.4; GenBank AEB80431.1; UniProt G9DA07
α-amylase (CfAM), EC 3.2.1.1 - Cordyceps farinosa A0A5S8WFA8 6SAU[B]
α-amylase (Amy-CS2), EC 3.2.1.1 - Cryptococcus sp. S-2; GenBank BAA12010.1; UniProt Q92394
α-amylase (AmyA), EC 3.2.1.1 - Fusicoccum sp. BCC4124; GenBank ABG48762.1; UniProt Q0Z8K1
α-amylase (LKA2), EC 3.2.1.1 - Lipomyces kononenkoae SPENCER-MARTINSIAE IGC4052B; GenBank AAO12212.1; UniProt Q8J1E4
α-amylase (Lka1), EC 3.2.1.1 - Lipomyces spencermartinsiae IGC4052B; GenBank AAC49622.1; UniProt Q01117
α-amylase, EC 3.2.1.1 - Lipomyces starkeyi KSM 22M; GenBank AAN75021.1; UniProt Q6YF33
α-amylase (AmyA; McAmyA), EC 3.2.1.1 - Malbranchea cinnamomea S168; GenBank AFD54462.1; UniProt K9L8F3; PDB 3VM7
α-amylase (AmyI;Amy1), EC 3.2.1.1 - Ophiostoma floccosum; GenBank ABF72529.1; UniProt Q06SN1, Q06SN2, Q06SN3
α-amylase (PDE_01201) (Amy13A), EC 3.2.1.1 - Penicillium oxalicum 114-2; GenBank EPS26265.1; UniProt S7Z6T2
α-amylase (PcAmy), EC 3.2.1.1 - Penicillium sp. 3-5; GenBank AIF73124.1; UniProt A0A075M165
α-amylase (Amy1), EC 3.2.1.1 - Phanerochaete chrysosporium BKM-F-1767 / ATCC 24725; GenBank ABO42285.1; UniProt A5Y589
α-amylase, EC 3.2.1.1 - Pichia burtonii 15-1; GenBank BAF98616.1; UniProt A9ZPM0
α-amylase (AmyA1), EC 3.2.1.1 - Pseudogymnoascus pannorum ( formerly Geomyces pannorum); GenBank AMR43301.1; UniProt A0A142I5C4
α-amylase (RpAM), EC 3.2.1.1 - Rhizomucor pusillus; GenBank CAH04003.1; UniProt M9TI89; PDB 6SAV
α-amylase (Amy; RpAmy), EC 3.2.1.1 - Rhizomucor pusillus GX-3; GenBank AGJ52081.1; UniProt M9TI89
α-amylase (Amy;RoAmy), EC 3.2.1.1 - Rhizopus arrhizus CICIM F0071; GenBank ADL28123.1; UniProt E2G4G0
α-amylase (Alp1; Sfamy), EC 3.2.1.1 - Saccharomycopsis fibuligera; GenBank CAA29233.1; UniProt E7D897, P21567
α-amylase (SfAmy KZ), EC 3.2.1.1 - Saccharomycopsis fibuligera KZ; GenBank ADD80242.1; UniProt D4P4Y7
α-amylase (Amy1), EC 3.2.1.1 - Saitozyma flava; GenBank ABS76467.1; UniProt A7LGW4
α-amylase (Amy1;Amy), EC 3.2.1.1 - Schwanniomyces occidentalis ATCC 26077; GenBank CAA34162.1; UniProt P19269
α-amylase (Swa2), EC 3.2.1.1 - Schwanniomyces occidentalis ATCC 26077; GenBank CAA51912.1; UniProt Q08806
α-amylase (Amy54;Amy43), EC 3.2.1.1, 3.2.1.116 - Sclerotinia sclerotiorum; GenBank ACN82436.1; UniProt C0LW29
α-amylase (TeAM), EC 3.2.1.1 - Thamnidium elegans A0A5S8WFA7 6SAO[A] 1
α-amylase (TdAmyA; VTN31DRAFT_2228), EC 3.2.1.1 - Thermomyces dupontii NRRL 2155; GenBank KAL1971607.1
α-amylase, EC 3.2.1.1 - Thermomyces lanuginosus; GenBank CAA03110.1
α-amylase (TRa2), EC 3.2.1.1 - Trichoderma viride IAM 5141 / JCM22452; GenBank BAG69580.1; UniProt B5BQC3
α-amylase (ORF17588; NFAmy13A), EC 3.2.1.1 - uncultured Aspergillus; GenBank AVI31080.1; UniProt A0A2P1ANM2
α-amylase, EC 3.2.1.1 - Valsaria rubricosa CBS 848.96; GenBank CAJ21046.1